Pathway: Nucleotide excision repair - Infirmifilum lucidum
KEGG pathway thel03420
Organism: Infirmifilum lucidum (Prokaryotes > Archaea > Thermoproteota > Infirmifilum)
Derived from the reference map by orthology, which does not show that the pathway is active here.
Only part of this genome's gene assignments is listed here.
Class: Genetic Information Processing > Replication and repair

Genes
pcn (IG193_03845): proliferating cell nuclear antigen [K04802]
IG193_03790: ATP-dependent DNA ligase [K10747; EC 6.5.1.1, 6.5.1.6, 6.5.1.7]
IG193_04105: hypothetical protein [K10844; EC 5.6.2.3]
IG193_04670: ATP-dependent DNA helicase [K10844; EC 5.6.2.3]
IG193_08335: ATP-dependent DNA helicase [K10844; EC 5.6.2.3]
